Sulfate assimilation in Regulus satrapa

Class: Sulfur metabolism. Proteins placed by automatic annotation (unreviewed entries).

Other members. Genes: Papss2 (REGSAT_R12874, A0A7K4XL98), Papss1 (REGSAT_R02545, A0A7K4XLV5)
